# Lipid metabolism > glycerolipid biosynthesis > phosphatidylcholine > choline homeostasis

Organism: Zea mays
Source: MapMan bin assignment (PLAZA 5.0)

Lipid metabolism > glycerolipid biosynthesis > phosphatidylcholine > choline homeostasis > phosphocholine phosphatase (5):
- LOC100281893 (uncharacterized LOC100281893)
- LOC100191227 (phosphatase phospho 1)
- LOC100284789 (uncharacterized LOC100284789)
- LOC103636051 (thiamine phosphate phosphatase-like protein)
- LOC100502503 (uncharacterized LOC100502503)

Lipid metabolism > glycerolipid biosynthesis > phosphatidylcholine > choline homeostasis > choline kinase (3):
LOC100192922 LOC100279839 LOC100286064

Identifier: 5.2.5.5
Parent bin: Lipid metabolism > glycerolipid biosynthesis > phosphatidylcholine
Child terms with annotated genes: Lipid metabolism > glycerolipid biosynthesis > phosphatidylcholine > choline homeostasis > phosphocholine phosphatase (5); Lipid metabolism > glycerolipid biosynthesis > phosphatidylcholine > choline homeostasis > choline kinase (3)
